Two-component system - Geothrix oryzae
KEGG pathway gex02020
Organism: Geothrix oryzae (Prokaryotes > Bacteria > Acidobacteriota > Geothrix)
The steps and any description are KEGG's general ones. This genome's genes are matched to them by orthology.
Only part of this genome's gene assignments is listed here.
Class: Environmental Information Processing > Signal transduction

Two-component signal transduction systems enable bacteria to sense, respond, and adapt to changes in their environment or in their intracellular state. Each two-component system consists of a sensor protein-histidine kinase (HK) and a response regulator (RR). In the prototypical two-component pathway, the sensor HK phosphorylates its own conserved His residue in response to a signal(s) in the environment. Subsequently, the phosphoryl group of HK is transferred onto a specific Asp residue on the RR. The activated RR can then effect changes in cellular physiology, often by regulating gene expression. Two-component pathways thus often enable cells to sense and respond to stimuli by inducing changes in transcription.

Interactions and regulation (reference wiring, genes placed by orthology)
Orthophosphate is linked to GETHOR_15430 [phoR] (relation type not given).
phoB induces expression of GETHOR_28530 [degP].
Copper is linked to GETHOR_20470 [cusS] (relation type not given).
GETHOR_20470 [cusS] activates copR by phosphorylation.
copR induces expression of cusC.
Potassium cation activates GETHOR_01360 [kdpD].
GETHOR_01360 [kdpD] activates kdpE by phosphorylation.
kdpE induces expression of kdpA, kdpB and kdpC.
Nitrogen is linked to ntrY (relation type not given).
pilS activates pilR_2 by phosphorylation.
The complex of cheA/GETHOR_15290 [cheA]/GETHOR_22260 [cheA] + cheD activates cheY_1/cheY_2/cheY_3 and cheB2/cheB1 by phosphorylation.
cheB2/cheB1 inhibits cheD by demethylation.
cheR-2/cheR activates cheD by methylation.
GETHOR_02480 [pleD] is linked to 3',5'-Cyclic diGMP (relation type not given).
(S)-Malate is linked to GETHOR_26530 [yufL] (relation type not given).

Genes
GETHOR_07620: malate dehydrogenase [K00027; EC 1.1.1.38]
maeA (GETHOR_09500): NAD-dependent malic enzyme [K00027; EC 1.1.1.38]
GETHOR_07030: cytochrome ubiquinol oxidase subunit I [K00425; EC 7.1.1.7]
cydA (GETHOR_22720): cytochrome ubiquinol oxidase subunit I [K00425; EC 7.1.1.7]
cydB_1 (GETHOR_07040): cytochrome D oxidase subunit I [K00426; EC 7.1.1.7]
cydB_2 (GETHOR_22710): cytochrome c oxidase assembly protein [K00426; EC 7.1.1.7]
cheR-2 (GETHOR_07810): chemotaxis protein methyltransferase [K00575; EC 2.1.1.80]
cheR (GETHOR_19350): chemotaxis protein methyltransferase [K00575; EC 2.1.1.80]
GETHOR_01610: acetyl-CoA acetyltransferase [K00626; EC 2.3.1.9]
GETHOR_12350: acetyl-CoA acetyltransferase [K00626; EC 2.3.1.9]
GETHOR_14780: acetyl-CoA acetyltransferase [K00626; EC 2.3.1.9]
atoB (GETHOR_24260): acetyl-CoA acetyltransferase [K00626; EC 2.3.1.9]
glsA (GETHOR_04810): glutaminase [K01425; EC 3.5.1.2]
kdpA (GETHOR_01330): potassium-transporting ATPase potassium-binding subunit [K01546]
kdpB (GETHOR_01340): potassium-transporting ATPase ATP-binding subunit [K01547; EC 7.2.2.6]
kdpC (GETHOR_01350): potassium-transporting ATPase KdpC subunit [K01548]
GETHOR_08870: UDP-N-acetylglucosamine 2-epimerase (non-hydrolyzing) [K01791; EC 5.1.3.14]
GETHOR_09030: glutamine synthetase [K01915; EC 6.3.1.2]
glnA (GETHOR_27540): glutamine synthetase [K01915; EC 6.3.1.2]
pstS_1 (GETHOR_09600): phosphate transport system substrate-binding protein [K02040]
pstS_2 (GETHOR_15370): phosphate transport system substrate-binding protein [K02040]
pstS_3 (GETHOR_26420): phosphate transport system substrate-binding protein [K02040]
GETHOR_06500: hypothetical protein [K02405]
GETHOR_02480: hypothetical protein [K02488; EC 2.7.7.65]
pilR_2 (GETHOR_21210): two-component system, NtrC family, response regulator PilR [K02667]
pilS (GETHOR_14530): PAS domain-containing sensor histidine kinase [K02668; EC 2.7.13.3]
cheD (GETHOR_19290): methyl-accepting chemotaxis protein I [K03406]
GETHOR_15290: hypothetical protein [K03407; EC 2.7.13.3]
cheA (GETHOR_19340): chemotaxis protein CheA [K03407; EC 2.7.13.3]
GETHOR_22260: chemotaxis protein CheA [K03407; EC 2.7.13.3]
cheB2 (GETHOR_07780): chemotaxis response regulator protein-glutamate methylesterase of group 2 operon [K03412; EC 3.1.1.61, 3.5.1.44]
cheB1 (GETHOR_19370): chemotaxis response regulator protein-glutamate methylesterase of group 1 operon [K03412; EC 3.1.1.61, 3.5.1.44]
cheY_1 (GETHOR_19330): two-component system, chemotaxis family, chemotaxis protein CheY [K03413]
cheY_2 (GETHOR_20010): two-component system, chemotaxis family, chemotaxis protein CheY [K03413]
cheY_3 (GETHOR_22290): two-component system, chemotaxis family, chemotaxis protein CheY [K03413]
csrA (GETHOR_28310): carbon storage regulator [K03563]
GETHOR_28530: peptidase [K04771; EC 3.4.21.107]
GETHOR_15430: hypothetical protein [K07636; EC 2.7.13.3]
GETHOR_20470: hypothetical protein [K07644; EC 2.7.13.3]
GETHOR_01360: two-component sensor histidine kinase [K07646; EC 2.7.13.3]
phoB (GETHOR_27580): two-component system, OmpR family, response regulator CpxR [K07662]
copR (GETHOR_20480): two-component system, OmpR family, copper resistance phosphate regulon response regulator CusR [K07665]
kdpE (GETHOR_01370): two-component system, OmpR family, KDP operon response regulator KdpE [K07667]
GETHOR_16620: two-component system, NarL family, response regulator DegU [K07692]
GETHOR_14670: hypothetical protein [K07704; EC 2.7.13.3]
mdtC (GETHOR_21950): multidrug efflux pump [K07789]
dcuB (GETHOR_10600): anaerobic C4-dicarboxylate transporter DcuB [K07792]
cusC (GETHOR_20700): outer membrane protein, copper/silver efflux system [K07796]
algZ (GETHOR_14980): histidine kinase [K08082; EC 2.7.13.3]
GETHOR_28950: hypothetical protein [K08082; EC 2.7.13.3]
GETHOR_18540: ABC transporter ATP-binding protein [K09697; EC 7.2.2.4]
dctA (GETHOR_26510): aerobic C4-dicarboxylate transport protein [K11103]
GETHOR_26530: two-component system sensor histidine kinase DcuS [K11614; EC 2.7.13.3]
ntrY (GETHOR_22680): PAS domain-containing sensor histidine kinase [K13598; EC 2.7.13.3]
